Molybdopterin biosynthesis in Amycolatopsis tolypomycina

Class: Cofactor biosynthesis. Proteins placed by automatic annotation (unreviewed entries).

Member: molybdopterin molybdotransferase (EC 2.10.1.1). Genes: SAMN04489727_8826 (A0A1H5CK97), SAMN04489727_9099 (A0A1H5D1K2)
  adenylyl-molybdopterin + molybdate = Mo-molybdopterin + AMP + H(+) [RHEA:35047]
Member: GTP 3',8-cyclase (EC 4.1.99.22). Genes: moaA (SAMN04489727_9054, A0A1H5CZ32)
  GTP + AH2 + S-adenosyl-L-methionine = (8S)-3',8-cyclo-7,8-dihydroguanosine 5'-triphosphate + 5'-deoxyadenosine + L-methionine + A + H(+) [RHEA:49576]
Member: cyclic pyranopterin monophosphate synthase (EC 4.6.1.17). Genes: moaC (SAMN04489727_9060, A0A1H5CZ07)
  (8S)-3',8-cyclo-7,8-dihydroguanosine 5'-triphosphate = cyclic pyranopterin phosphate + diphosphate [RHEA:49580]
Other members. Genes: SAMN04489727_9059 (A0A1H5CZH5)
